Glycerol degradation via glycerol kinase pathway in Vallitalea guaymasensis

Class: Polyol metabolism. Proteins placed by automatic annotation (unreviewed entries).

Sub-pathway: sn-glycerol 3-phosphate from glycerol
Step 1 of 1: glycerol kinase (EC 2.7.1.30). Genes: glpK (HYG85_06520, A0A8J8M908), glpK (HYG85_05885, A0A8J8SBJ4)
  glycerol + ATP = sn-glycerol 3-phosphate + ADP + H(+) [RHEA:21644]
